Organism: Cardamine hirsuta
Source: MapMan bin assignment (PLAZA 5.0)

Genes assigned to this bin (2):
- CARHR022080
- CARHR070960

MapMan bin: Protein homeostasis > ubiquitin-proteasome system > 26S proteasome > 20S core particle > beta-type components > component beta type-3
Identifier: 19.2.5.1.2.3
Parent bin: Protein homeostasis > ubiquitin-proteasome system > 26S proteasome > 20S core particle > beta-type components
